MapMan bin: Multi-process regulation > circadian clock system > evening element regulation > Evening Complex (EC) > component ELF3
Species: Brassica napus
Database: MapMan bin assignment (PLAZA 5.0)
Identifier: 27.1.6.3.2
Parent bin: Multi-process regulation > circadian clock system > evening element regulation > Evening Complex (EC)

Genes assigned to this bin (10):
A01p33600, C03p51640, A04p20140, A09p55420, A03p42190, A05p27280, C04p55850, C08p38400, C05p42190, C01p42940
